NAD biosynthesis in Sediminispirochaeta smaragdinae DSM 11293

Genome GCF_000143985.1 (Spirochaetota); 7 of 9 orthologous groups present.

- NadB, Aspartate oxidase (COG0029; EC 1.4.3.16): SPIRS_RS04280 (WP_013253447.1, 647 aa)
- PncB, Nicotinate phosphoribosyltransferase (COG1488; EC 6.3.4.21): SPIRS_RS14675 (WP_013255468.1, 481 aa)
- NadD, Nicotinate mononucleotide adenylyltransferase (COG1057; EC 2.7.7.18): SPIRS_RS09140 (WP_013254396.1, 188 aa)
- NadE, NAD+ synthase (COG0171; EC 6.3.1.5): SPIRS_RS01340 (WP_013252885.1, 552 aa)
- NadR, Nicotinamide mononucleotide adenylyltransferase (COG1056; EC 2.7.7.1): SPIRS_RS05665 (WP_013253720.1, 331 aa)
- PncC, Nicotinamide mononucleotide deamidase (COG1546; EC 3.5.1.42): SPIRS_RS16035 (WP_013255737.1, 421 aa)
- NadR3, Ribosylnicotinamide kinase (COG3172; EC 2.7.1.22): SPIRS_RS05665 (WP_013253720.1, 331 aa)
Not found in this genome: NadA (COG0379), NadC (COG0157)
